Tetrahydrofolate interconversion in Thioploca ingrica

Class: One-carbon metabolism. Proteins placed by automatic annotation (unreviewed entries).

Member: glycine hydroxymethyltransferase (EC 2.1.2.1). Genes: glyA (THII_0595, A0A090AHS7)
  (6R)-5,10-methylene-5,6,7,8-tetrahydrofolate + glycine + H2O = (6S)-5,6,7,8-tetrahydrofolate + L-serine [RHEA:15481]
Member: methylenetetrahydrofolate reductase (NADH) (EC 1.5.1.54); methylenetetrahydrofolate reductase [NAD(P)H] (EC 1.5.1.20). Genes: THII_3093 (A0A090APG8)
  (6S)-5-methyl-5,6,7,8-tetrahydrofolate + NAD(+) = (6R)-5,10-methylene-5,6,7,8-tetrahydrofolate + NADH + H(+) [RHEA:19821]
Member: methenyltetrahydrofolate cyclohydrolase (EC 3.5.4.9); methylenetetrahydrofolate dehydrogenase (NADP(+)) (EC 1.5.1.5). Genes: folD (THII_0420, A0A090AHF6)
  (6R)-5,10-methenyltetrahydrofolate + H2O = (6R)-10-formyltetrahydrofolate + H(+) [RHEA:23700]
  (6R)-5,10-methylene-5,6,7,8-tetrahydrofolate + NADP(+) = (6R)-5,10-methenyltetrahydrofolate + NADPH [RHEA:22812]
